Protein sumoylation in Ploceus nigricollis

Class: Protein modification. Proteins placed by automatic annotation (unreviewed entries).

Other members. Genes: Nsmce2 (PLONIG_R02505, A0A7L0YCQ8), Pias1 (PLONIG_R05731, A0A7L0YNW1), Uba2_0 (PLONIG_R07248, A0A7L0YSS7), Pias2_1 (PLONIG_R03931, A0A7L0Z4Q4)
